Pathway: Ether lipid metabolism - Zeus faber (John dory)
KEGG pathway zfa00565
Organism: Zeus faber (John dory) (Eukaryotes > Animals > Fishes > Zeiformes)
Projected from a reference pathway through KEGG orthologs, so not all of it need apply to this organism.
Only part of this genome's gene assignments is listed here.
Class: Metabolism > Lipid metabolism

## Reactions
* 1-(1-Alkenyl)-sn-glycero-3-phosphocholine => sn-Glycero-3-phosphocholine. 1-(1-Alkenyl)-sn-glycero-3-phosphocholine + H2O <=> Aldehyde + sn-Glycero-3-phosphocholine (R02745, EC 3.3.2.2). Catalysed by alkenylglycerophosphocholine hydrolase: tmem86a (307231874).
* sn-Glycero-3-phosphoethanolamine => 1-(1-Alkenyl)-sn-glycero-3-phosphoethanolamine. 1-(1-Alkenyl)-sn-glycero-3-phosphoethanolamine + H2O <=> Aldehyde + sn-Glycero-3-phosphoethanolamine (R03415, EC 3.3.2.2). Catalysed by alkenylglycerophosphocholine hydrolase: tmem86a.
* O-1-Alk-1-enyl-2-acyl-sn-glycero-3-phosphoethanolamine => 1-(1-Alkenyl)-sn-glycero-3-phosphoethanolamine. O-1-Alk-1-enyl-2-acyl-sn-glycero-3-phosphoethanolamine + H2O <=> 1-(1-Alkenyl)-sn-glycero-3-phosphoethanolamine + Carboxylate (R07379, EC 3.1.1.4). Catalysed by secretory phospholipase A2: pla2g12a (307229205), pla2g10 (307236912); cytosolic phospholipase A2: pla2g4ab (307229021); calcium-independent phospholipase A2: pla2g6 (307228836).
* 1-(1-Alkenyl)-sn-glycero-3-phosphoethanolamine => 1-(1-Alkenyl)-sn-glycerol. 1-(1-Alkenyl)-sn-glycero-3-phosphoethanolamine + H2O <=> 1-(1-Alkenyl)-sn-glycerol + Ethanolamine phosphate (R07380, EC 3.1.4.-). Catalysed by ectonucleotide pyrophosphatase/phosphodiesterase family member 6: enpp6 (307235568).
* 1-(1-Alkenyl)-sn-glycero-3-phosphoethanolamine => 1-(1-Alkenyl)-sn-glycero-3-phosphate. 1-(1-Alkenyl)-sn-glycero-3-phosphoethanolamine + H2O <=> 1-(1-Alkenyl)-sn-glycero-3-phosphate + Ethanolamine (R07388, EC 3.1.4.39). Catalysed by ectonucleotide pyrophosphatase/phosphodiesterase family member 2: enpp2 (307233940), LOC307242275 (307242275); lysophospholipase D: gdpd1 (307234568).
* O-1-Alk-1-enyl-2-acyl-sn-glycero-3-phosphoethanolamine => 2-Acyl-1-(1-alkenyl)-sn-glycero-3-phosphate. O-1-Alk-1-enyl-2-acyl-sn-glycero-3-phosphoethanolamine + H2O <=> 2-Acyl-1-(1-alkenyl)-sn-glycero-3-phosphate + Ethanolamine (R07385, EC 3.1.4.4). Catalysed by phospholipase D3/4: pld3 (307234555).
* 1-Radyl-2-acyl-sn-glycero-3-phosphocholine => 1-Organyl-2-lyso-sn-glycero-3-phosphocholine. 1-Radyl-2-acyl-sn-glycero-3-phosphocholine + H2O <=> 1-Organyl-2-lyso-sn-glycero-3-phosphocholine + Carboxylate (R07387, EC 3.1.1.4). Catalysed by secretory phospholipase A2: pla2g12a, pla2g10; cytosolic phospholipase A2: pla2g4ab; calcium-independent phospholipase A2: pla2g6.
* 2-Acyl-1-alkyl-sn-glycero-3-phosphate => 1-Alkyl-2-acylglycerol. 2-Acyl-1-alkyl-sn-glycero-3-phosphate + H2O <=> 1-Alkyl-2-acylglycerol + Orthophosphate (R04162, EC 3.1.3.4). Catalysed by phospholipid phosphatase: LOC307228739 (307228739), LOC307232429 (307232429), ppap2d (307236566), LOC307238435 (307238435), LOC307238813 (307238813), plpp3 (307239181), plpp2b (307239438), plpp1a (307243131).
* Galactosyl-1-alkyl-2-acylglycerol => Seminolipid. 3'-Phosphoadenylyl sulfate + Galactosyl-1-alkyl-2-acylglycerol <=> Adenosine 3',5'-bisphosphate + Seminolipid (R10805, EC 2.8.2.11). Catalysed by galactosylceramide sulfotransferase: LOC307229541 (307229541), gal3st1a (307232929).
